# Sopen05g033950 targets

Organism: Solanum pennellii
Source: PlantRegMap
Method: promoter scan with the factor's binding motif, no further support

Genes with the motif in their promoter (1455):
Sopen00g001010, Sopen00g001040, Sopen00g001440, Sopen00g001720, Sopen00g002660, Sopen00g002670, Sopen00g002700, Sopen00g003020, Sopen00g003140, Sopen00g003160, Sopen00g003950, Sopen00g004080, Sopen00g004200, Sopen00g004530, Sopen00g005070, Sopen00g005140, Sopen00g005230, Sopen00g005790, Sopen00g005940, Sopen00g006760, Sopen00g006770, Sopen00g006810, Sopen00g006900, Sopen00g007850, Sopen00g007890,
Sopen00g007940, Sopen00g008230, Sopen00g008250, Sopen00g008430, Sopen00g008680, Sopen00g008780, Sopen00g009260, Sopen00g009290, Sopen00g009700, Sopen00g010200, Sopen00g010910, Sopen00g011260, Sopen00g011480, Sopen00g011710, Sopen00g012630, Sopen00g012850, Sopen00g013110, Sopen00g013990, Sopen00g014120, Sopen00g014240, Sopen00g014400, Sopen00g014420, Sopen00g014430, Sopen01g001330, Sopen01g001910,
Sopen01g001920, Sopen01g001960, Sopen01g002120, Sopen01g002260, Sopen01g002320, Sopen01g003670, Sopen01g004000, Sopen01g004290, Sopen01g004420, Sopen01g004540, Sopen01g004940, Sopen01g004980, Sopen01g004990, Sopen01g005430, Sopen01g005680, Sopen01g005950, Sopen01g006090, Sopen01g006430, Sopen01g006550, Sopen01g008510, Sopen01g008640, Sopen01g008940, Sopen01g008990, Sopen01g009590, Sopen01g009960,
Sopen01g010150, Sopen01g010480, Sopen01g010590, Sopen01g010800, Sopen01g011200, Sopen01g011400, Sopen01g011850, Sopen01g012020, Sopen01g012450, Sopen01g012520, Sopen01g013110, Sopen01g013230, Sopen01g013760, Sopen01g013960, Sopen01g014520, Sopen01g014930, Sopen01g015150, Sopen01g015470, Sopen01g015490, Sopen01g016100, Sopen01g017610, Sopen01g017790, Sopen01g018200, Sopen01g018320, Sopen01g018480,
Sopen01g018570, Sopen01g018640, Sopen01g018820, Sopen01g018840, Sopen01g018960, Sopen01g020430, Sopen01g020580, Sopen01g021020, Sopen01g021270, Sopen01g021570, Sopen01g021790, Sopen01g021800, Sopen01g021840, Sopen01g021880, Sopen01g022100, Sopen01g022130, Sopen01g022270, Sopen01g022530, Sopen01g022750, Sopen01g022910, Sopen01g023040, Sopen01g023290, Sopen01g023560, Sopen01g024270, Sopen01g024510,
Sopen01g024820, Sopen01g024860, Sopen01g025010, Sopen01g025070, Sopen01g025200, Sopen01g026410, Sopen01g026580, Sopen01g026820, Sopen01g026900, Sopen01g027240, Sopen01g027870, Sopen01g028480, Sopen01g028920, Sopen01g028970, Sopen01g029360, Sopen01g029570, Sopen01g029620, Sopen01g030160, Sopen01g030180, Sopen01g030550, Sopen01g030560, Sopen01g030610, Sopen01g030770, Sopen01g030840, Sopen01g030930,
Sopen01g031270, Sopen01g031350, Sopen01g031450, Sopen01g031500, Sopen01g031560, Sopen01g032150, Sopen01g032370, Sopen01g032410, Sopen01g032690, Sopen01g032840, Sopen01g033820, Sopen01g033870, Sopen01g034230, Sopen01g034400, Sopen01g034510, Sopen01g034530, Sopen01g034590, Sopen01g034920, Sopen01g034970, Sopen01g035160, Sopen01g035250, Sopen01g035480, Sopen01g036550, Sopen01g036570, Sopen01g036780,
Sopen01g037060, Sopen01g037240, Sopen01g037300, Sopen01g037510, Sopen01g037620, Sopen01g038300, Sopen01g038310, Sopen01g039020, Sopen01g039130, Sopen01g039380, Sopen01g039580, Sopen01g039780, Sopen01g039970, Sopen01g040630, Sopen01g040790, Sopen01g040820, Sopen01g041630, Sopen01g041640, Sopen01g041860, Sopen01g041920, Sopen01g041970, Sopen01g042530, Sopen01g042550, Sopen01g042710, Sopen01g043190,
Sopen01g043280, Sopen01g043570, Sopen01g043720, Sopen01g044170, Sopen01g044630, Sopen01g044780, Sopen01g044940, Sopen01g045290, Sopen01g045820, Sopen01g046060, Sopen01g046140, Sopen01g046340, Sopen01g046350, Sopen01g046410, Sopen01g047980, Sopen01g048060, Sopen01g048070, Sopen01g048670, Sopen01g048820, Sopen01g049430, Sopen01g049460, Sopen01g049630, Sopen01g050060, Sopen01g050250, Sopen01g050280,
Sopen01g050520, Sopen01g050650, Sopen01g050660, Sopen01g051410, Sopen01g051970, Sopen01g052350, Sopen01g052600, Sopen01g052660, Sopen01g053260, Sopen01g053470, Sopen01g053680, Sopen01g053980, Sopen01g054090, Sopen01g054280, Sopen01g054290, Sopen01g054410, Sopen02g001140, Sopen02g002060, Sopen02g002390, Sopen02g003460, Sopen02g004280, Sopen02g004320, Sopen02g004480, Sopen02g004560, Sopen02g005140,
Sopen02g005250, Sopen02g005550, Sopen02g005680, Sopen02g006800, Sopen02g008300, Sopen02g008350, Sopen02g008360, Sopen02g008630, Sopen02g008780, Sopen02g009300, Sopen02g009980, Sopen02g009990, Sopen02g010110, Sopen02g010500, Sopen02g010640, Sopen02g010760, Sopen02g011490, Sopen02g011900, Sopen02g011940, Sopen02g012160, Sopen02g012320, Sopen02g012650, Sopen02g012800, Sopen02g012870, Sopen02g013050,
Sopen02g013130, Sopen02g013230, Sopen02g013440, Sopen02g013530, Sopen02g013710, Sopen02g014000, Sopen02g014030, Sopen02g014060, Sopen02g014700, Sopen02g014790, Sopen02g014840, Sopen02g015280, Sopen02g015560, Sopen02g015750, Sopen02g017440, Sopen02g017470, Sopen02g019080, Sopen02g019310, Sopen02g019530, Sopen02g019890, Sopen02g019910, Sopen02g020270, Sopen02g021440, Sopen02g021860, Sopen02g022850,
Sopen02g023060, Sopen02g023140, Sopen02g023300, Sopen02g023370, Sopen02g023470, Sopen02g023740, Sopen02g023930, Sopen02g024030, Sopen02g024180, Sopen02g024840, Sopen02g024910, Sopen02g025180, Sopen02g025820, Sopen02g026210, Sopen02g026870, Sopen02g027160, Sopen02g027210, Sopen02g027310, Sopen02g027890, Sopen02g028330, Sopen02g028390, Sopen02g028440, Sopen02g028670, Sopen02g028680, Sopen02g029080,
Sopen02g029250, Sopen02g029510, Sopen02g030200, Sopen02g030330, Sopen02g030470, Sopen02g030600, Sopen02g031070, Sopen02g031310, Sopen02g031410, Sopen02g031490, Sopen02g031520, Sopen02g031890, Sopen02g032790, Sopen02g033150, Sopen02g034370, Sopen02g034710, Sopen02g035390, Sopen02g035470, Sopen02g035540, Sopen02g035650, Sopen02g036040, Sopen02g036200, Sopen02g036700, Sopen02g037010, Sopen02g037080,
Sopen02g037090, Sopen02g037160, Sopen02g037270, Sopen02g037290, Sopen02g037510, Sopen02g037670, Sopen02g037820, Sopen02g038430, Sopen02g038490, Sopen02g039220, Sopen03g001140, Sopen03g001600, Sopen03g002020, Sopen03g002270, Sopen03g002590, Sopen03g002630, Sopen03g002870, Sopen03g003230, Sopen03g003610, Sopen03g004120, Sopen03g004200, Sopen03g004850, Sopen03g004870, Sopen03g005110, Sopen03g005210,
Sopen03g006200, Sopen03g006260, Sopen03g006580, Sopen03g006660, Sopen03g006880, Sopen03g007030, Sopen03g007240, Sopen03g007600, Sopen03g008770, Sopen03g009280, Sopen03g009400, Sopen03g009550, Sopen03g009780, Sopen03g009900, Sopen03g010840, Sopen03g010900, Sopen03g011000, Sopen03g011070, Sopen03g011140, Sopen03g011230, Sopen03g012200, Sopen03g012390, Sopen03g012940, Sopen03g013500, Sopen03g013740,
Sopen03g013910, Sopen03g013930, Sopen03g013990, Sopen03g014230, Sopen03g014240, Sopen03g014310, Sopen03g015080, Sopen03g015180, Sopen03g015490, Sopen03g015500, Sopen03g015990, Sopen03g016280, Sopen03g016290, Sopen03g016640, Sopen03g017420, Sopen03g018020, Sopen03g018440, Sopen03g018950, Sopen03g019220, Sopen03g019340, Sopen03g019640, Sopen03g019890, Sopen03g020140, Sopen03g020400, Sopen03g021090,
Sopen03g021260, Sopen03g021350, Sopen03g021370, Sopen03g022160, Sopen03g022720, Sopen03g022960, Sopen03g023000, Sopen03g023330, Sopen03g023410, Sopen03g023870, Sopen03g023890, Sopen03g023940, Sopen03g024090, Sopen03g024710, Sopen03g024750, Sopen03g025810, Sopen03g025900, Sopen03g026750, Sopen03g027140, Sopen03g027370, Sopen03g027460, Sopen03g027900, Sopen03g027930, Sopen03g027990, Sopen03g028900,
Sopen03g029040, Sopen03g029300, Sopen03g029930, Sopen03g030080, Sopen03g030100, Sopen03g030460, Sopen03g030480, Sopen03g030750, Sopen03g030760, Sopen03g031220, Sopen03g031360, Sopen03g031420, Sopen03g031870, Sopen03g031910, Sopen03g032600, Sopen03g032750, Sopen03g033070, Sopen03g033410, Sopen03g033860, Sopen03g033870, Sopen03g034020, Sopen03g034090, Sopen03g034180, Sopen03g034540, Sopen03g034550,
Sopen03g034680, Sopen03g035260, Sopen03g035270, Sopen03g035540, Sopen03g035890, Sopen03g036340, Sopen03g036350, Sopen03g036490, Sopen03g036570, Sopen03g037110, Sopen03g037120, Sopen03g037440, Sopen03g037790, Sopen03g037950, Sopen03g038150, Sopen03g038440, Sopen03g039030, Sopen03g039620, Sopen03g039820, Sopen03g040290, Sopen03g040740, Sopen03g041260, Sopen04g001020, Sopen04g002200, Sopen04g002720,
Sopen04g002940, Sopen04g003000, Sopen04g003020, Sopen04g003600, Sopen04g003930, Sopen04g004740, Sopen04g004890, Sopen04g005040, Sopen04g005280, Sopen04g005810, Sopen04g006120, Sopen04g006490, Sopen04g007580, Sopen04g007670, Sopen04g007780, Sopen04g008670, Sopen04g008800, Sopen04g008910, Sopen04g009290, Sopen04g009900, Sopen04g009910, Sopen04g010740, Sopen04g011640, Sopen04g011660, Sopen04g012010,
Sopen04g012990, Sopen04g013710, Sopen04g013960, Sopen04g014170, Sopen04g015310, Sopen04g015410, Sopen04g015490, Sopen04g015940, Sopen04g016070, Sopen04g016230, Sopen04g016690, Sopen04g017250, Sopen04g017300, Sopen04g017410, Sopen04g017780, Sopen04g018380, Sopen04g018420, Sopen04g018600, Sopen04g019450, Sopen04g019460, Sopen04g019960, Sopen04g020510, Sopen04g020950, Sopen04g021180, Sopen04g021190,
Sopen04g021550, Sopen04g021640, Sopen04g021700, Sopen04g021790, Sopen04g022200, Sopen04g022490, Sopen04g022680, Sopen04g023360, Sopen04g023470, Sopen04g023630, Sopen04g023680, Sopen04g023980, Sopen04g024130, Sopen04g024270, Sopen04g024730, Sopen04g024760, Sopen04g025160, Sopen04g025520, Sopen04g025680, Sopen04g025710, Sopen04g026680, Sopen04g026740, Sopen04g026750, Sopen04g026830, Sopen04g027310,
Sopen04g028420, Sopen04g028830, Sopen04g029390, Sopen04g029560, Sopen04g030530, Sopen04g030690, Sopen04g030740, Sopen04g030870, Sopen04g031000, Sopen04g031530, Sopen04g031750, Sopen04g032510, Sopen04g033210, Sopen04g033250, Sopen04g033360, Sopen04g033690, Sopen04g033790, Sopen04g034520, Sopen04g034640, Sopen04g035000, Sopen04g035170, Sopen04g035440, Sopen04g036470, Sopen04g036480, Sopen05g001360,
Sopen05g001920, Sopen05g001950, Sopen05g002370, Sopen05g002710, Sopen05g003010, Sopen05g003350, Sopen05g004640, Sopen05g004710, Sopen05g004810, Sopen05g004830, Sopen05g004900, Sopen05g004930, Sopen05g005070, Sopen05g005380, Sopen05g006420, Sopen05g006630, Sopen05g006680, Sopen05g006690, Sopen05g007390, Sopen05g008320, Sopen05g008380, Sopen05g008580, Sopen05g008850, Sopen05g009850, Sopen05g010220,
Sopen05g010280, Sopen05g010840, Sopen05g011210, Sopen05g011280, Sopen05g011680, Sopen05g012450, Sopen05g012620, Sopen05g012650, Sopen05g012660, Sopen05g012670, Sopen05g012700, Sopen05g013290, Sopen05g013370, Sopen05g013530, Sopen05g013800, Sopen05g013990, Sopen05g014020, Sopen05g014200, Sopen05g014420, Sopen05g014910, Sopen05g016200, Sopen05g016240, Sopen05g016710, Sopen05g016970, Sopen05g017140,
Sopen05g018420, Sopen05g018430, Sopen05g019750, Sopen05g020210, Sopen05g020310, Sopen05g020650, Sopen05g020900, Sopen05g021330, Sopen05g021420, Sopen05g021510, Sopen05g021910, Sopen05g021920, Sopen05g022340, Sopen05g022770, Sopen05g023190, Sopen05g023200, Sopen05g023810, Sopen05g024060, Sopen05g024150, Sopen05g024230, Sopen05g024670, Sopen05g024960, Sopen05g025080, Sopen05g025160, Sopen05g025530,
Sopen05g025960, Sopen05g026240, Sopen05g026940, Sopen05g027520, Sopen05g028250, Sopen05g028300, Sopen05g028380, Sopen05g028620, Sopen05g028980, Sopen05g029330, Sopen05g030050, Sopen05g030580, Sopen05g031210, Sopen05g032070, Sopen05g032120, Sopen05g032540, Sopen05g032710, Sopen05g032770, Sopen05g032880, Sopen05g033230, Sopen05g033510, Sopen05g033670, Sopen05g033930, Sopen05g034160, Sopen05g034170,
Sopen05g034400, Sopen05g034530, Sopen05g034550, Sopen05g034750, Sopen05g034790, Sopen05g034900, Sopen05g034950, Sopen06g001390, Sopen06g002040, Sopen06g002380, Sopen06g002470, Sopen06g003300, Sopen06g003310, Sopen06g003350, Sopen06g003480, Sopen06g004180, Sopen06g004800, Sopen06g005380, Sopen06g005880, Sopen06g005890, Sopen06g006360, Sopen06g007430, Sopen06g008030, Sopen06g008110, Sopen06g008480,
Sopen06g008800, Sopen06g011070, Sopen06g011120, Sopen06g011650, Sopen06g011700, Sopen06g011770, Sopen06g012390, Sopen06g012590, Sopen06g013620, Sopen06g013760, Sopen06g013870, Sopen06g014270, Sopen06g014640, Sopen06g014670, Sopen06g014750, Sopen06g014800, Sopen06g015000, Sopen06g015370, Sopen06g015560, Sopen06g015790, Sopen06g016040, Sopen06g016110, Sopen06g016230, Sopen06g017190, Sopen06g017210,
Sopen06g017860, Sopen06g017970, Sopen06g018560, Sopen06g018680, Sopen06g018930, Sopen06g018980, Sopen06g019480, Sopen06g020450, Sopen06g020980, Sopen06g021510, Sopen06g021540, Sopen06g021810, Sopen06g021990, Sopen06g022220, Sopen06g022460, Sopen06g022480, Sopen06g022610, Sopen06g022830, Sopen06g023030, Sopen06g024190, Sopen06g024200, Sopen06g024250, Sopen06g024610, Sopen06g024950, Sopen06g025050,
Sopen06g025590, Sopen06g025760, Sopen06g026200, Sopen06g026270, Sopen06g026330, Sopen06g026400, Sopen06g026640, Sopen06g026940, Sopen06g028000, Sopen06g028140, Sopen06g028390, Sopen06g028800, Sopen06g029520, Sopen06g029900, Sopen06g030470, Sopen06g030780, Sopen06g031110, Sopen06g031360, Sopen06g031640, Sopen06g031760, Sopen06g032110, Sopen06g032270, Sopen06g032390, Sopen06g032440, Sopen06g032460,
Sopen06g032580, Sopen06g032900, Sopen06g033430, Sopen06g033450, Sopen06g033590, Sopen06g034050, Sopen06g034060, Sopen06g034070, Sopen06g034610, Sopen06g034840, Sopen06g034970, Sopen06g035450, Sopen06g035640, Sopen06g035910, Sopen07g001220, Sopen07g001320, Sopen07g002080, Sopen07g002140, Sopen07g002300, Sopen07g002390, Sopen07g002420, Sopen07g002500, Sopen07g002730, Sopen07g003200, Sopen07g003230,
Sopen07g003550, Sopen07g003740, Sopen07g003760, Sopen07g004150, Sopen07g004230, Sopen07g004600, Sopen07g004650, Sopen07g004740, Sopen07g005320, Sopen07g005470, Sopen07g005760, Sopen07g005920, Sopen07g005930, Sopen07g006750, Sopen07g006820, Sopen07g006930, Sopen07g006940, Sopen07g006990, Sopen07g007340, Sopen07g007760, Sopen07g008130, Sopen07g008180, Sopen07g008320, Sopen07g009380, Sopen07g009390,
Sopen07g009450, Sopen07g009490, Sopen07g009570, Sopen07g009600, Sopen07g009730, Sopen07g009900, Sopen07g010150, Sopen07g010230, Sopen07g010380, Sopen07g010860, Sopen07g010980, Sopen07g011050, Sopen07g011120, Sopen07g011250, Sopen07g011260, Sopen07g011660, Sopen07g011730, Sopen07g012000, Sopen07g012300, Sopen07g012610, Sopen07g012630, Sopen07g013190, Sopen07g014110, Sopen07g014120, Sopen07g015240,
Sopen07g015730, Sopen07g015890, Sopen07g016050, Sopen07g016310, Sopen07g016350, Sopen07g017020, Sopen07g017380, Sopen07g017390, Sopen07g017600, Sopen07g017840, Sopen07g018430, Sopen07g018580, Sopen07g018730, Sopen07g018770, Sopen07g018810, Sopen07g018930, Sopen07g018950, Sopen07g019390, Sopen07g019600, Sopen07g020660, Sopen07g020730, Sopen07g021220, Sopen07g021230, Sopen07g021300, Sopen07g021400,
Sopen07g021850, Sopen07g022770, Sopen07g023170, Sopen07g023190, Sopen07g023540, Sopen07g023630, Sopen07g023670, Sopen07g024000, Sopen07g024070, Sopen07g024350, Sopen07g024900, Sopen07g025180, Sopen07g025600, Sopen07g025860, Sopen07g025940, Sopen07g026340, Sopen07g027310, Sopen07g028760, Sopen07g029610, Sopen07g029690, Sopen07g030180, Sopen07g030230, Sopen07g030240, Sopen07g030760, Sopen07g031380,
Sopen07g031980, Sopen07g032300, Sopen07g032510, Sopen07g032710, Sopen07g033010, Sopen07g033020, Sopen07g033200, Sopen07g033310, Sopen07g034330, Sopen08g001080, Sopen08g001090, Sopen08g001190, Sopen08g001220, Sopen08g003390, Sopen08g003520, Sopen08g003630, Sopen08g003750, Sopen08g003950, Sopen08g004550, Sopen08g004560, Sopen08g004590, Sopen08g005000, Sopen08g005070, Sopen08g006370, Sopen08g006840,
Sopen08g006900, Sopen08g007110, Sopen08g007810, Sopen08g007820, Sopen08g008400, Sopen08g008450, Sopen08g008550, Sopen08g009120, Sopen08g009170, Sopen08g009410, Sopen08g009500, Sopen08g011210, Sopen08g011240, Sopen08g011300, Sopen08g011310, Sopen08g011910, Sopen08g012110, Sopen08g012130, Sopen08g012320, Sopen08g012420, Sopen08g012520, Sopen08g012850, Sopen08g014050, Sopen08g014170, Sopen08g014810,
Sopen08g018120, Sopen08g018390, Sopen08g018480, Sopen08g018500, Sopen08g018820, Sopen08g018950, Sopen08g019000, Sopen08g019490, Sopen08g019500, Sopen08g019530, Sopen08g019950, Sopen08g019960, Sopen08g019990, Sopen08g020070, Sopen08g020080, Sopen08g020160, Sopen08g020380, Sopen08g021210, Sopen08g021230, Sopen08g021570, Sopen08g021850, Sopen08g021960, Sopen08g022110, Sopen08g022240, Sopen08g022290,
Sopen08g022580, Sopen08g022660, Sopen08g022840, Sopen08g023730, Sopen08g024110, Sopen08g024580, Sopen08g024840, Sopen08g024910, Sopen08g025650, Sopen08g025710, Sopen08g025770, Sopen08g025780, Sopen08g025990, Sopen08g026250, Sopen08g027180, Sopen08g027630, Sopen08g027810, Sopen08g027910, Sopen08g028110, Sopen08g028430, Sopen08g028510, Sopen08g028530, Sopen08g028910, Sopen08g028950, Sopen08g029680,
Sopen08g029800, Sopen08g030100, Sopen08g030170, Sopen08g031430, Sopen09g001280, Sopen09g001640, Sopen09g001920, Sopen09g002280, Sopen09g002340, Sopen09g003660, Sopen09g003920, Sopen09g004190, Sopen09g005000, Sopen09g005140, Sopen09g005160, Sopen09g005190, Sopen09g005380, Sopen09g005550, Sopen09g005680, Sopen09g006010, Sopen09g006280, Sopen09g006290, Sopen09g006300, Sopen09g006330, Sopen09g006360,
Sopen09g006390, Sopen09g006510, Sopen09g006870, Sopen09g007030, Sopen09g007150, Sopen09g007200, Sopen09g007620, Sopen09g008270, Sopen09g008400, Sopen09g008800, Sopen09g008990, Sopen09g009590, Sopen09g009630, Sopen09g009940, Sopen09g010120, Sopen09g010470, Sopen09g010510, Sopen09g010600, Sopen09g010820, Sopen09g010830, Sopen09g011640, Sopen09g011810, Sopen09g012180, Sopen09g012300, Sopen09g012380,
Sopen09g012650, Sopen09g012850, Sopen09g013270, Sopen09g013450, Sopen09g013880, Sopen09g014120, Sopen09g014900, Sopen09g014970, Sopen09g015040, Sopen09g016250, Sopen09g016260, Sopen09g016420, Sopen09g016480, Sopen09g016660, Sopen09g016950, Sopen09g017510, Sopen09g017940, Sopen09g018200, Sopen09g018960, Sopen09g019400, Sopen09g019600, Sopen09g019720, Sopen09g020550, Sopen09g020600, Sopen09g021900,
Sopen09g022180, Sopen09g022210, Sopen09g022710, Sopen09g024310, Sopen09g024320, Sopen09g024420, Sopen09g024430, Sopen09g025010, Sopen09g025770, Sopen09g025790, Sopen09g025940, Sopen09g026030, Sopen09g026510, Sopen09g026900, Sopen09g027290, Sopen09g027710, Sopen09g028220, Sopen09g028600, Sopen09g028650, Sopen09g029170, Sopen09g029680, Sopen09g030780, Sopen09g031090, Sopen09g031220, Sopen09g031410,
Sopen09g031470, Sopen09g031480, Sopen09g031500, Sopen09g031590, Sopen09g031620, Sopen09g031720, Sopen09g032010, Sopen09g032420, Sopen09g032890, Sopen09g033480, Sopen09g033760, Sopen09g034030, Sopen09g034190, Sopen09g034500, Sopen09g034750, Sopen09g035640, Sopen09g035840, Sopen09g035910, Sopen09g036440, Sopen10g001080, Sopen10g002030, Sopen10g002390, Sopen10g002940, Sopen10g003180, Sopen10g003450,
Sopen10g003580, Sopen10g003710, Sopen10g003760, Sopen10g004430, Sopen10g004480, Sopen10g004580, Sopen10g004750, Sopen10g005160, Sopen10g005370, Sopen10g005700, Sopen10g005770, Sopen10g006260, Sopen10g006280, Sopen10g006290, Sopen10g006410, Sopen10g006610, Sopen10g006650, Sopen10g007190, Sopen10g007260, Sopen10g007520, Sopen10g007530, Sopen10g007590, Sopen10g007670, Sopen10g007700, Sopen10g007730,
Sopen10g007770, Sopen10g007780, Sopen10g007950, Sopen10g008000, Sopen10g008010, Sopen10g009180, Sopen10g009210, Sopen10g010310, Sopen10g010380, Sopen10g010520, Sopen10g012220, Sopen10g012540, Sopen10g012730, Sopen10g013100, Sopen10g013380, Sopen10g013890, Sopen10g013900, Sopen10g013910, Sopen10g014330, Sopen10g014400, Sopen10g014650, Sopen10g015050, Sopen10g015060, Sopen10g015410, Sopen10g015860,
Sopen10g015870, Sopen10g015890, Sopen10g017150, Sopen10g017570, Sopen10g017830, Sopen10g018010, Sopen10g018160, Sopen10g018340, Sopen10g018640, Sopen10g019110, Sopen10g019360, Sopen10g019720, Sopen10g019830, Sopen10g020290, Sopen10g021120, Sopen10g021760, Sopen10g022160, Sopen10g022390, Sopen10g022650, Sopen10g023070, Sopen10g023160, Sopen10g023680, Sopen10g023820, Sopen10g024330, Sopen10g024670,
Sopen10g025700, Sopen10g026010, Sopen10g027550, Sopen10g028330, Sopen10g028460, Sopen10g029030, Sopen10g029050, Sopen10g029160, Sopen10g029300, Sopen10g029450, Sopen10g029660, Sopen10g030100, Sopen10g030320, Sopen10g030520, Sopen10g031270, Sopen10g031290, Sopen10g031360, Sopen10g031450, Sopen10g031710, Sopen10g031890, Sopen10g032140, Sopen10g032340, Sopen10g032530, Sopen10g032910, Sopen10g033140,
Sopen10g033250, Sopen10g033790, Sopen10g034020, Sopen10g034430, Sopen10g034920, Sopen10g035000, Sopen10g035010, Sopen10g036070, Sopen11g001100, Sopen11g001380, Sopen11g001860, Sopen11g001900, Sopen11g002610, Sopen11g002620, Sopen11g002780, Sopen11g003810, Sopen11g003900, Sopen11g004650, Sopen11g004830, Sopen11g004860, Sopen11g006230, Sopen11g006240, Sopen11g006360, Sopen11g006820, Sopen11g006830,
Sopen11g006840, Sopen11g007220, Sopen11g007450, Sopen11g007620, Sopen11g007710, Sopen11g009160, Sopen11g009530, Sopen11g009880, Sopen11g010290, Sopen11g010410, Sopen11g010850, Sopen11g011030, Sopen11g011350, Sopen11g011420, Sopen11g011470, Sopen11g011830, Sopen11g012650, Sopen11g012730, Sopen11g012810, Sopen11g013340, Sopen11g013400, Sopen11g013870, Sopen11g014120, Sopen11g014570, Sopen11g014890,
Sopen11g014940, Sopen11g015310, Sopen11g015390, Sopen11g015690, Sopen11g016000, Sopen11g016150, Sopen11g016370, Sopen11g016680, Sopen11g017730, Sopen11g017870, Sopen11g018040, Sopen11g018090, Sopen11g018410, Sopen11g018440, Sopen11g018550, Sopen11g018640, Sopen11g018770, Sopen11g018910, Sopen11g019290, Sopen11g019400, Sopen11g019410, Sopen11g019680, Sopen11g019690, Sopen11g020330, Sopen11g020390,
Sopen11g020450, Sopen11g021100, Sopen11g021120, Sopen11g021570, Sopen11g021580, Sopen11g021920, Sopen11g022450, Sopen11g023460, Sopen11g024040, Sopen11g025760, Sopen11g026230, Sopen11g026260, Sopen11g026420, Sopen11g026460, Sopen11g027140, Sopen11g027590, Sopen11g027930, Sopen11g027950, Sopen11g027970, Sopen11g028280, Sopen11g029030, Sopen11g029480, Sopen11g029780, Sopen11g030080, Sopen11g030150,
Sopen11g030810, Sopen12g001390, Sopen12g001510, Sopen12g001620, Sopen12g001630, Sopen12g001820, Sopen12g003320, Sopen12g003470, Sopen12g004160, Sopen12g004190, Sopen12g004290, Sopen12g004460, Sopen12g004570, Sopen12g005160, Sopen12g005210, Sopen12g005270, Sopen12g005460, Sopen12g007130, Sopen12g007180, Sopen12g007220, Sopen12g007700, Sopen12g008280, Sopen12g008780, Sopen12g009050, Sopen12g009110,
Sopen12g009260, Sopen12g010340, Sopen12g010590, Sopen12g010630, Sopen12g010680, Sopen12g010990, Sopen12g011170, Sopen12g011260, Sopen12g011730, Sopen12g012530, Sopen12g012540, Sopen12g012810, Sopen12g013050, Sopen12g013530, Sopen12g013550, Sopen12g013620, Sopen12g013800, Sopen12g013820, Sopen12g014500, Sopen12g015420, Sopen12g015750, Sopen12g015760, Sopen12g015800, Sopen12g015820, Sopen12g016060,
Sopen12g016210, Sopen12g016260, Sopen12g016630, Sopen12g017000, Sopen12g017150, Sopen12g017170, Sopen12g017560, Sopen12g017660, Sopen12g018330, Sopen12g018360, Sopen12g018400, Sopen12g019060, Sopen12g019340, Sopen12g019440, Sopen12g020460, Sopen12g020780, Sopen12g020850, Sopen12g020910, Sopen12g021260, Sopen12g021570, Sopen12g021600, Sopen12g022230, Sopen12g022670, Sopen12g023360, Sopen12g023690,
Sopen12g023910, Sopen12g024170, Sopen12g024290, Sopen12g024860, Sopen12g025300, Sopen12g025370, Sopen12g025780, Sopen12g026760, Sopen12g026830, Sopen12g026910, Sopen12g026930, Sopen12g027170, Sopen12g028270, Sopen12g028630, Sopen12g028770, Sopen12g029120, Sopen12g029180, Sopen12g029220, Sopen12g029980, Sopen12g030570, Sopen12g031220, Sopen12g032080, Sopen12g032230, Sopen12g032380, Sopen12g032490,
Sopen12g032890, Sopen12g033730, Sopen12g034780, Sopen12g034830, Sopen12g034910
